Coenzyme A biosynthesis in Kroppenstedtia eburnea

Class: Cofactor biosynthesis. Proteins placed by automatic annotation (unreviewed entries).

Sub-pathway: CoA from (R)-pantothenate
Step 1 of 5: pantothenate kinase (EC 2.7.1.33). Genes: coaA (SAMN05421790_104215, A0A1N7LJR3), coaX (SAMN05421790_10757, A0A1N7MUD1)
  (R)-pantothenate + ATP = (R)-4'-phosphopantothenate + ADP + H(+) [RHEA:16373]
Step 3 of 5: phosphopantothenoylcysteine decarboxylase (EC 4.1.1.36); phosphopantothenate--cysteine ligase (CTP) (EC 6.3.2.5). Genes: coaBC (SAMN05421790_101644, A0A1N7J2C1)
  N-[(R)-4-phosphopantothenoyl]-L-cysteine + H(+) = (R)-4'-phosphopantetheine + CO2 [RHEA:16793]
  (R)-4'-phosphopantothenate + L-cysteine + CTP = N-[(R)-4-phosphopantothenoyl]-L-cysteine + CMP + diphosphate + H(+) [RHEA:19397]
Step 4 of 5: pantetheine-phosphate adenylyltransferase (EC 2.7.7.3). Genes: coaD (SAMN05421790_101611, A0A1N7J1Q6)
  (R)-4'-phosphopantetheine + ATP + H(+) = 3'-dephospho-CoA + diphosphate [RHEA:19801]
Step 5 of 5: dephospho-CoA kinase (EC 2.7.1.24). Genes: coaE (SAMN05421790_1053, A0A1N7LV00)
  3'-dephospho-CoA + ATP = ADP + CoA + H(+) [RHEA:18245]
